MapMan bin: Multi-process regulation > UPR (Unfolded Protein Response) signalling > IRE1-bZIP60 pathway
Species: Quercus lobata
Database: MapMan bin assignment (PLAZA 5.0)
Identifier: 27.11.1
Parent bin: Multi-process regulation > UPR (Unfolded Protein Response) signalling
Child terms with annotated genes: Multi-process regulation > UPR (Unfolded Protein Response) signalling > IRE1-bZIP60 pathway > bifunctional protein kinase and ribonuclease (IRE1) (2); Multi-process regulation > UPR (Unfolded Protein Response) signalling > IRE1-bZIP60 pathway > transcription factor (bZIP60) (1); Multi-process regulation > UPR (Unfolded Protein Response) signalling > IRE1-bZIP60 pathway > regulatory mediator (SVB) (8)

Multi-process regulation > UPR (Unfolded Protein Response) signalling > IRE1-bZIP60 pathway > bifunctional protein kinase and ribonuclease (IRE1) (2):
LOC115974678, QL06p053171

Multi-process regulation > UPR (Unfolded Protein Response) signalling > IRE1-bZIP60 pathway > transcription factor (bZIP60) (1):
BZIP60

Multi-process regulation > UPR (Unfolded Protein Response) signalling > IRE1-bZIP60 pathway > regulatory mediator (SVB) (8):
LOC115950635, LOC115977801, LOC115979158, LOC115979466, LOC115992276, QL03p016230, QL03p016503, QL08p041548
